One subsystem of Flavobacterium_frigidarium_S25_bc21__testmultiplegenomes.RAST.fbamodel (TheMEMOLab/SalmonMicrobialGenomeAtlas_SMGA), a genome-scale metabolic model of Flavobacterium frigidarium: 5 reactions and 7 genes.
The model file names no subsystems; reactions are grouped by the subsystem or pathway that their identifiers have in BiGG, VMH, KEGG or MetaCyc, so a group may be only a fragment of its pathway.

- Glycerone-phosphate => Phosphate + 2-Oxopropanal in the cytosol_0. glycerone phosphate phosphate lyase methylglyoxal forming (EC 4.2.3.3), encoded by Flavobacterium_frigidarium_S25_bc21__testmultiplegenomes.RAST.CDS.411.
- NADPH + H+ + 2-Oxopropanal <=> NADP + Acetol in the cytosol_0. aldose reductase (methylglyoxal) (EC 1.1.1.-), encoded by Flavobacterium_frigidarium_S25_bc21__testmultiplegenomes.RAST.CDS.1817.
- CoA + Propionyladenylate => AMP + H+ + Propionyl-CoA in the cytosol_0. Propionyladenylate CoA propionyltransferase (EC 6.2.1.1, 6.2.1.17), encoded by Flavobacterium_frigidarium_S25_bc21__testmultiplegenomes.RAST.CDS.1302 or Flavobacterium_frigidarium_S25_bc21__testmultiplegenomes.RAST.CDS.3256 or Flavobacterium_frigidarium_S25_bc21__testmultiplegenomes.RAST.CDS.1301.
- Phosphate + Propionyl-CoA <=> CoA + Propionyl phosphate in the cytosol_0. propanoyl CoA phosphate propanoyltransferase (EC 2.3.1.-, 2.3.1.222, 2.3.1.8), encoded by Flavobacterium_frigidarium_S25_bc21__testmultiplegenomes.RAST.CDS.2826.
- NADH + H+ + Propanal <=> NAD + Optal in the cytosol_0. Propane-1,3-diol:NAD+ 1-oxidoreductase (EC 1.1.1.1, 1.1.1.202), encoded by Flavobacterium_frigidarium_S25_bc21__testmultiplegenomes.RAST.CDS.1263.

Subsystem: Propanoate metabolism